Fatty acid beta-oxidation in Rhizobium azibense

Class: Lipid metabolism. Proteins placed by automatic annotation (unreviewed entries).

Member: 3-hydroxyacyl-CoA dehydrogenase (EC 1.1.1.35). Genes: EV130_10449 (A0A4R3QWH6)
  a (3S)-3-hydroxyacyl-CoA + NAD(+) = a 3-oxoacyl-CoA + NADH + H(+) [RHEA:22432]
